FAD biosynthesis in Amycolatopsis balhimycina DSM 5908

Class: Cofactor biosynthesis. Proteins placed by automatic annotation (unreviewed entries).

Sub-pathway: FAD from FMN
Step 1 of 1: FAD synthase (EC 2.7.7.2); riboflavin kinase (EC 2.7.1.26). Genes: DMA12_39165 (A0A428W0Z6)
  FMN + ATP + H(+) = FAD + diphosphate [RHEA:17237]
  riboflavin + ATP = FMN + ADP + H(+) [RHEA:14357]
